MapMan bin: Phytohormone action > brassinosteroid > perception and signal transduction > scaffold protein (TTL)
Species: Carpinus fangiana
Database: MapMan bin assignment (PLAZA 5.0)
Identifier: 11.3.2.5
Parent bin: Phytohormone action > brassinosteroid > perception and signal transduction

Genes assigned to this bin (2):
- Cfa022939
- Cfa019581
